# Ascorbate and aldarate metabolism - Calonectris borealis (Cory's shearwater)
KEGG pathway cbor00053
Organism: Calonectris borealis (Cory's shearwater) (Eukaryotes > Animals > Birds > other Neoaves)
Projected from a reference pathway through KEGG orthologs, so not all of it need apply to this organism.
Only part of this genome's gene assignments is listed here.
Class: Metabolism > Carbohydrate metabolism

Ascorbate biosynthesis, animals, glucose-1P => ascorbate (module M00129, complete in this genome)
1) D-Glucose 1-phosphate => UDP-glucose. UTP + D-Glucose 1-phosphate <=> Diphosphate + UDP-glucose (R00289, EC 2.7.7.9). Catalysed by UTP--glucose-1-phosphate uridylyltransferase: UGP2 (142081071).
2) UDP-glucose => UDP-glucuronate. UDP-glucose + H2O + 2 NAD+ <=> UDP-glucuronate + 2 NADH + 2 H+ (R00286, EC 1.1.1.22). Catalysed by UDPglucose 6-dehydrogenase: UGDH (142081794).
3) UDP-glucuronate <=> beta-D-Glucuronoside. UDP-glucuronate + ROH <=> UDP + beta-D-Glucuronoside (R01383, EC 2.4.1.17). Catalysed by glucuronosyltransferase: 142082107, 142083810, 142083863, 142083866.
4) beta-D-Glucuronoside => D-Glucuronate. H2O + beta-D-Glucuronoside <=> D-Glucuronate + Alcohol (R01478, EC 3.2.1.31). Catalysed by beta-glucuronidase: GUSB (142090622); klotho: KL (142077838).
5) D-Glucuronate <=> L-Gulonate. L-Gulonate + NADP+ <=> D-Glucuronate + NADPH + H+ (R01481, EC 1.1.1.2). Catalysed by alcohol dehydrogenase (NADP+): AKR1A1 (142084831).
6) L-Gulonate <=> L-Gulono-1,4-lactone. L-Gulono-1,4-lactone + H2O <=> L-Gulonate (R02933, EC 3.1.1.17). Catalysed by gluconolactonase: 142074027, 142075103.
7) L-Gulono-1,4-lactone => Ascorbate. L-Gulono-1,4-lactone + Oxygen <=> L-xylo-Hexulonolactone + Hydrogen peroxide (R03184, EC 1.1.3.8). Catalysed by L-gulonolactone oxidase: 142079927. Then: Ascorbate <=> L-xylo-Hexulonolactone (R00647). Non-enzymatic. Alternatively: L-Gulono-1,4-lactone + Oxygen <=> Ascorbate + Hydrogen peroxide (R10053, EC 1.1.3.8). Catalysed by L-gulonolactone oxidase: 142079927.

Further reactions
myo-Inositol => D-Glucuronate. myo-Inositol + Oxygen <=> D-Glucuronate + H2O (R01184, EC 1.13.99.1). Catalysed by inositol oxygenase: MIOX (142078074).
UDP-glucuronate => D-Glucuronate. UDP-glucuronate + H2O <=> UDP + D-Glucuronate (R08615, EC 2.4.1.17). Catalysed by glucuronosyltransferase: 142082107, 142083810, 142083863, 142083866.
D-Glucuronolactone <=> D-Glucarate. D-Glucuronolactone + NAD+ + 2 H2O <=> D-Glucarate + NADH + H+ (R02957, EC 1.2.1.3). Catalysed by aldehyde dehydrogenase (NAD+): 142074302, 142076685, ALDH2 (142090160), ALDH3A2 (142090513); aldehyde dehydrogenase family 9 member A1: ALDH9A1 (142085125); aldehyde dehydrogenase family 7 member A1: ALDH7A1 (142075890).
2,5-Dioxopentanoate <=> 2-Oxoglutarate. 2,5-Dioxopentanoate + NADP+ + H2O <=> 2-Oxoglutarate + NADPH + H+ (R00264, EC 1.2.1.3). Catalysed by aldehyde dehydrogenase (NAD+): 142074302, 142076685, ALDH2, ALDH3A2.

Modules complete in this genome
Ascorbate biosynthesis, animals, glucose-1P => ascorbate (M00129)
